EMBL GEMs Roseovarius aestuarii CECT 7745: Pentose phosphate pathway
Organism: Roseovarius aestuarii CECT 7745
14 reactions and 11 genes.
The model file names no subsystems; reactions are grouped by the subsystem or pathway that their identifiers have in BiGG, VMH, KEGG or MetaCyc, so a group may be only a fragment of its pathway.

- D-Glucose 6-phosphate + NADP+ <=> 6-phospho-D-glucono-1,5-lactone + H+ + NADPH in the cytosol. Glucose 6-phosphate dehydrogenase (EC 1.1.1.49), encoded by WP_085800138.1.
- 6-phospho-D-glucono-1,5-lactone + H2O => 6-Phospho-D-gluconate + H+ in the cytosol. 6-phosphogluconolactonase (EC 3.1.1.31), encoded by WP_085800139.1.
- 6-Phospho-D-gluconate => 2-Dehydro-3-deoxy-D-gluconate 6-phosphate + H2O in the cytosol. 6-phosphogluconate dehydratase (EC 4.2.1.12), encoded by WP_085802382.1.
- 2-Dehydro-3-deoxy-D-gluconate 6-phosphate => Glyceraldehyde 3-phosphate + Pyruvate in the cytosol. 2-dehydro-3-deoxy-phosphogluconate aldolase (EC 4.1.2.55), encoded by WP_085800130.1.
- Glyceraldehyde 3-phosphate + Sedoheptulose 7-phosphate <=> D-Erythrose 4-phosphate + D-Fructose 6-phosphate in the cytosol. Transaldolase (EC 2.2.1.2), encoded by WP_085800468.1.
- Sedoheptulose 1,7-bisphosphate <=> Dihydroxyacetone phosphate + D-Erythrose 4-phosphate in the cytosol. Sedoheptulose 1,7-bisphosphate D-glyceraldehyde-3-phosphate-lyase (EC 4.1.2.13), encoded by WP_085798923.1.
- D-Erythrose 4-phosphate + D-Xylulose 5-phosphate <=> D-Fructose 6-phosphate + Glyceraldehyde 3-phosphate in the cytosol. Transketolase (EC 2.2.1.1), encoded by WP_085799725.1.
- Alpha-D-Ribose 5-phosphate + D-Xylulose 5-phosphate <=> Glyceraldehyde 3-phosphate + Sedoheptulose 7-phosphate in the cytosol. Transketolase (EC 2.2.1.1), encoded by WP_085799725.1.
- ATP + Sedoheptulose 7-phosphate => ADP + H+ + Sedoheptulose 1,7-bisphosphate in the cytosol. Phosphofructokinase (s7p) (EC 2.7.1.11), no gene assigned.
- 6-Phospho-D-gluconate + NADP+ => CO2 + NADPH + D-Ribulose 5-phosphate in the cytosol. Phosphogluconate dehydrogenase (EC 1.1.1.44), encoded by WP_085798438.1.
- D-Ribulose 5-phosphate <=> D-Xylulose 5-phosphate in the cytosol. Ribulose 5-phosphate 3-epimerase (EC 5.1.3.1), encoded by WP_085799250.1.
- Alpha-D-Ribose 5-phosphate <=> D-Ribulose 5-phosphate in the cytosol. Ribose-5-phosphate isomerase (EC 5.3.1.6), encoded by WP_085800351.1.
- D-Glucose 6-phosphate <=> Beta D glucose 6 phosphate in the cytosol. Glucose 6 phosphate isomerase (EC 5.3.1.9), encoded by WP_085800140.1.
- NADP+ + Beta D glucose 6 phosphate => 6-phospho-D-glucono-1,5-lactone + H+ + NADPH in the cytosol. Beta-D-Glucose-6-phosphate NADP+ 1-oxoreductase (EC 1.1.1.49), encoded by WP_085800138.1.

Genes: WP_085800130.1, WP_085802382.1, WP_085798923.1, WP_085800138.1, WP_085800140.1, WP_085798438.1, WP_085800139.1, WP_085799250.1, WP_085800351.1, WP_085800468.1, WP_085799725.1